acyl-[acyl-carrier protein] thioesterase pathway

Organism: Panicum virgatum
Source: SwitchgrassCyc enzyme list, placed on PMN pathways by enzyme name (computationally predicted pathway/genome database)

Identifier: PWY-5142
Synonyms: acyl-ACP thioesterase pathway; acyl-[acp] thioesterase pathway
Pathway class: Fatty Acid and Lipid Biosynthesis
Linked pathways: a fatty acid -> long-chain fatty acid activation
Evidence in the reference record: computational

Summary (from the reference record of this pathway):
Acyl-ACP thioesterase releases free fatty acids from Acyl-ACPs, synthesized from de novo fatty acid biosynthesis (see fatty acid elongation -- saturated). The reaction terminates fatty acid biosynthesis. In plants, fatty acid biosynthesis occurs in the plastid and thus requires plastid-localized acyl-ACP thioesterases. The main products of acyl-ACP thioesterase are oleate (C18:0) and to a lesser extent palmitate (C16:0) in the vegetative tissues of all plants. The released free fatty acids are re-esterified to coenzyme A in the plastid envelope and exported out of plastid. There are two isoforms of acyl-ACP thioesterase, FatA and FatB. Substrate specificity of these isoforms determines the chain length and level of saturated fatty acids in plants. The highest activity of FatA is with C18:1-ACP. FatA has very low activities towards other acyl-ACPs when compared with C18:1-ACP. FatB has highest activity with C16:0-ACP. It also has significant high activity with C18:1-ACP, followed by C18:0-ACP and C16:1-ACP. Kinetics studies of FatA and FatB indicate that their substrate specificities with different acyl-ACPs came from the Kcat values, rather than from Km. Km values of the two isoforms with different substrates are similar, in the micromolar order. Domain swapping of FatA and FatB indicates the N-terminus of the isoforms determines their substrate specificities[PMID 12061798]. For those plants which predominantly accumulate medium-chain length saturated fatty acids in seeds, they evolved with specialized FatB and/or FatA thioesterases[PMID 11337402]. For example, laurate (12:0) is the predominant seed oil in coconut. Correspondingly, the medium-chain specific acyl-ACP thioesterase activity was detected in coconut seeds.

Reactions in order:
1. an acyl-[acyl-carrier protein] + H2O => a fatty acid + a soluble [acyl-carrier protein] + H+ (EC 3.1.2.14; RXN-7902)
   enzyme: acyl-[acp] thioesterase, encoded by Pavir.7KG013754, Pavir.7KG282100, Pavir.7KG030500, Pavir.1NG387600, Pavir.1KG434310, Pavir.1KG429800, Pavir.1KG434305, Pavir.1KG429900, Pavir.1KG429605, Pavir.5KG248200

Genes (10): Pavir.7KG013754, Pavir.7KG282100, Pavir.7KG030500, Pavir.1NG387600, Pavir.1KG434310, Pavir.1KG429800, Pavir.1KG434305, Pavir.1KG429900, Pavir.1KG429605, Pavir.5KG248200
